Clade-specific metabolism > Brassicaceae > glucosinolate biosynthesis > gamma-glutamyl peptidase
Brachypodium distachyon, MapMan bin assignment (PLAZA 5.0)

Identifier: 30.1.1.7
Parent bin: Clade-specific metabolism > Brassicaceae > glucosinolate biosynthesis

Genes assigned to this bin (3):
- LOC100824869 (gamma-glutamyl peptidase 3)
- LOC100831672 (gamma-glutamyl peptidase 5)
- LOC100832775 (gamma-glutamyl peptidase 5)
